L-threonine biosynthesis in Leifsonia xyli subsp. cynodontis DSM 46306

Class: Amino-acid biosynthesis. Proteins placed by automatic annotation (unreviewed entries).

Sub-pathway: L-threonine from L-aspartate
Step 1 of 5: aspartate kinase (EC 2.7.2.4). Genes: O159_23910 (U3PA11)
  L-aspartate + ATP = 4-phospho-L-aspartate + ADP [RHEA:23776]
Step 2 of 5: aspartate-semialdehyde dehydrogenase (EC 1.2.1.11). Genes: asd (O159_23900, U3PFC1)
  L-aspartate 4-semialdehyde + phosphate + NADP(+) = 4-phospho-L-aspartate + NADPH + H(+) [RHEA:24284]
Step 3 of 5: homoserine dehydrogenase (EC 1.1.1.3). Genes: O159_20370 (U3P6V7)
  L-homoserine + NAD(+) = L-aspartate 4-semialdehyde + NADH + H(+) [RHEA:15757]
  L-homoserine + NADP(+) = L-aspartate 4-semialdehyde + NADPH + H(+) [RHEA:15761]
Step 4 of 5: homoserine kinase (EC 2.7.1.39). Genes: thrB (O159_20350, U3PEK2)
  L-homoserine + ATP = O-phospho-L-homoserine + ADP + H(+) [RHEA:13985]
Step 5 of 5: threonine synthase (EC 4.2.3.1). Genes: O159_20360 (U3P941)
  O-phospho-L-homoserine + H2O = L-threonine + phosphate [RHEA:10840]
